A KEGG organism pathway
Organism: Brevibacillus sedimenti (Prokaryotes > Bacteria > Bacilli > Brevibacillus)
Derived from the reference map by orthology, which does not show that the pathway is active here.
Only part of this genome's gene assignments is listed here.

## Reactions
- 3-[(3aS,4S,5R,7aS)-5-Hydroxy-7a-methyl-1-oxooctahydro-1H-inden-4-yl]-3-oxopropanoyl-CoA => Acetyl-CoA + (3aS,4S,5R,7aS)-5-Hydroxy-7a-methyl-1-oxooctahydro-1H-indene-4-carboxyl-CoA. 3-[(3aS,4S,5R,7aS)-5-Hydroxy-7a-methyl-1-oxooctahydro-1H-inden-4-yl]-3-oxopropanoyl-CoA + CoA <=> (3aS,4S,5R,7aS)-5-Hydroxy-7a-methyl-1-oxooctahydro-1H-indene-4-carboxyl-CoA + Acetyl-CoA (R13479, EC 2.3.1.16). Catalysed by acetyl-CoA acyltransferase: IRT44_02505.
- 9-Carboxy-6-methyl-3,7-dioxononanoyl-CoA => Acetyl-CoA + 7-Carboxy-4-methyl-5-oxoheptanoyl-CoA. 9-Carboxy-6-methyl-3,7-dioxononanoyl-CoA + CoA <=> 7-Carboxy-4-methyl-5-oxoheptanoyl-CoA + Acetyl-CoA (R13483, EC 2.3.1.16). Catalysed by acetyl-CoA acyltransferase: IRT44_02505.
- 2-Hydroxy-cis-hex-2,4-dienoate => 4-Hydroxy-2-oxohexanoic acid. 2-Hydroxy-cis-hex-2,4-dienoate + H2O <=> 4-Hydroxy-2-oxohexanoic acid (R05864, EC 4.2.1.132). Catalysed by 2-oxopent-4-enoate/cis-2-oxohex-4-enoate hydratase: IRT44_17630.
- 3,24-Dioxocholest-4-en-26-oyl-CoA => Propanoyl-CoA + 3-Oxochol-4-en-24-oyl-CoA. 3,24-Dioxocholest-4-en-26-oyl-CoA + CoA <=> 3-Oxochol-4-en-24-oyl-CoA + Propanoyl-CoA (R13467, EC 2.3.1.16). Catalysed by acetyl-CoA acyltransferase: IRT44_02505.
- 3,22-Dioxochol-4-en-24-oyl-CoA => Acetyl-CoA + 3-Oxopregnene-20-carboxyl-CoA. 3,22-Dioxochol-4-en-24-oyl-CoA + CoA <=> 3-Oxopregnene-20-carboxyl-CoA + Acetyl-CoA (R13471, EC 2.3.1.16). Catalysed by acetyl-CoA acyltransferase: IRT44_02505.

The pathway described above: Steroid degradation - Brevibacillus sedimenti
KEGG pathway ased00984
Class: Metabolism > Xenobiotics biodegradation and metabolism
